Organism: Roseovarius pacificus. Proteins placed by automatic annotation (unreviewed entries).

Sub-pathway: D-glyceraldehyde 3-phosphate and glycerone phosphate from D-glucose
Step 2 of 4: glucose-6-phosphate isomerase (EC 5.3.1.9). Genes: pgi (SAMN05444398_107157, A0A1M7EPM1)
  alpha-D-glucose 6-phosphate = beta-D-fructose 6-phosphate [RHEA:11816]

Sub-pathway: D-glyceraldehyde 3-phosphate from glycerone phosphate
Step 1 of 1: triose-phosphate isomerase (EC 5.3.1.1). Genes: tpiA (SAMN05444398_101195, A0A1M6WXL3)
  D-glyceraldehyde 3-phosphate = dihydroxyacetone phosphate [RHEA:18585]

Sub-pathway: pyruvate from D-glyceraldehyde 3-phosphate
Step 2 of 5: phosphoglycerate kinase (EC 2.7.2.3). Genes: pgk (SAMN05444398_10733, A0A1M7EEE4)
  (2R)-3-phosphoglycerate + ATP = (2R)-3-phospho-glyceroyl phosphate + ADP [RHEA:14801]
Step 3 of 5: phosphoglycerate mutase (2,3-diphosphoglycerate-dependent) (EC 5.4.2.11); phosphoglycerate mutase (2,3-diphosphoglycerate-independent) (EC 5.4.2.12). Genes: gpmI (SAMN05444398_11243, A0A1M7H8Z4)
  (2R)-2-phosphoglycerate = (2R)-3-phosphoglycerate [RHEA:15901]
Step 4 of 5: phosphopyruvate hydratase (EC 4.2.1.11). Genes: eno (SAMN05444398_107159, A0A1M7EPT1)
  (2R)-2-phosphoglycerate = phosphoenolpyruvate + H2O [RHEA:10164]
Step 5 of 5: pyruvate kinase (EC 2.7.1.40). Genes: SAMN05444398_11582 (A0A1M7IH43)
  pyruvate + ATP = phosphoenolpyruvate + ADP + H(+) [RHEA:18157]

Not placed at a step:
Other members. Genes: SAMN05444398_10732 (A0A1M7EDY2)

Pathway: glycolysis (carbohydrate degradation) in Roseovarius pacificus.
